Guanine degradation in Oncorhynchus kisutch

Class: Purine metabolism. Proteins placed by automatic annotation (unreviewed entries).

Sub-pathway: xanthine from guanine
Step 1 of 1: guanine deaminase (EC 3.5.4.3). Genes: GDA (A0A8C7D4Q5)
  guanine + H2O + H(+) = xanthine + NH4(+) [RHEA:14665]

Not placed at a step:
Other members. Genes: GDA (A0A8C7D8W2)
